Organism: Aliterella atlantica CENA595. Proteins placed by automatic annotation (unreviewed entries).

Sub-pathway: chorismate from D-erythrose 4-phosphate and phosphoenolpyruvate
Step 1 of 7: 3-deoxy-7-phosphoheptulonate synthase (EC 2.5.1.54). Genes: UH38_13405 (A0A0D8ZS15)
  D-erythrose 4-phosphate + phosphoenolpyruvate + H2O = 7-phospho-2-dehydro-3-deoxy-D-arabino-heptonate + phosphate [RHEA:14717]
Step 2 of 7: 3-dehydroquinate synthase (EC 4.2.3.4). Genes: aroB (UH38_06185, A0A0D8ZVD8)
  7-phospho-2-dehydro-3-deoxy-D-arabino-heptonate = 3-dehydroquinate + phosphate [RHEA:21968]
Step 3 of 7: 3-dehydroquinate dehydratase (EC 4.2.1.10). Genes: aroQ (UH38_03340, A0A0D8ZWU1)
  3-dehydroquinate = 3-dehydroshikimate + H2O [RHEA:21096]
Step 4 of 7: shikimate dehydrogenase (NADP(+)) (EC 1.1.1.25). Genes: aroE (UH38_24015, A0A0D8ZLU4)
  shikimate + NADP(+) = 3-dehydroshikimate + NADPH + H(+) [RHEA:17737]
Step 5 of 7: shikimate kinase (EC 2.7.1.71). Genes: aroK (UH38_10795, A0A0D8ZTZ0)
  shikimate + ATP = 3-phosphoshikimate + ADP + H(+) [RHEA:13121]
Step 6 of 7: 3-phosphoshikimate 1-carboxyvinyltransferase (EC 2.5.1.19). Genes: aroA (UH38_14580, A0A0D8ZQC3)
  3-phosphoshikimate + phosphoenolpyruvate = 5-O-(1-carboxyvinyl)-3-phosphoshikimate + phosphate [RHEA:21256]
Step 7 of 7: chorismate synthase (EC 4.2.3.5). Genes: aroC (UH38_12600, A0A0D8ZRF7)
  5-O-(1-carboxyvinyl)-3-phosphoshikimate = chorismate + phosphate [RHEA:21020]

Pathway: chorismate biosynthesis (metabolic intermediate biosynthesis) in Aliterella atlantica CENA595.
